Arginine and proline metabolism - Staphylothermus hellenicus
KEGG pathway shc00330
Organism: Staphylothermus hellenicus (Prokaryotes > Archaea > Thermoproteota > Staphylothermus)
Genes are placed on KEGG's reference pathway by orthology. The organism may not use every step.
Class: Metabolism > Amino acid metabolism

Polyamine biosynthesis, arginine => agmatine => putrescine => spermidine (module M00133, complete in this genome):
(1) L-Arginine => Agmatine. L-Arginine <=> Agmatine + CO2 (R00566, EC 4.1.1.19). Catalysed by arginine decarboxylase: Shell_0616.
(2) Agmatine => Putrescine. Agmatine + H2O <=> Putrescine + Urea (R01157, EC 3.5.3.11). Catalysed by agmatinase: Shell_1332.
(3) New starting compound: S-Adenosyl-L-methionine => S-Adenosylmethioninamine. S-Adenosyl-L-methionine + H+ <=> S-Adenosylmethioninamine + CO2 (R00178, EC 4.1.1.50). Catalysed by S-adenosylmethionine decarboxylase: Shell_0995.
(4) S-Adenosylmethioninamine + Putrescine => Spermidine. S-Adenosylmethioninamine + Putrescine <=> 5'-Methylthioadenosine + Spermidine (R01920, EC 2.5.1.16). Catalysed by spermidine synthase: Shell_1012.

Further reactions:
- Creatinine <=> Creatine. Creatinine + H2O <=> Creatine (R01884, EC 3.5.2.10). Catalysed by creatinine amidohydrolase: Shell_0059.
- L-erythro-4-Hydroxyglutamate => (4R)-4-Hydroxy-2-oxoglutarate. L-erythro-4-Hydroxyglutamate + 2-Oxoglutarate <=> (4R)-4-Hydroxy-2-oxoglutarate + L-Glutamate (R05052, EC 2.6.1.1). Catalysed by aspartate aminotransferase: Shell_0539.

Modules complete in this genome:
- Polyamine biosynthesis, arginine => agmatine => putrescine => spermidine (M00133)
